One subsystem of EMBL GEMs Mesonia mobilis DSM 19841, a genome-scale metabolic model of Mesonia mobilis DSM 19841: 7 reactions and 7 genes.
The model file names no subsystems; reactions are grouped by the subsystem or pathway that their identifiers have in BiGG, VMH, KEGG or MetaCyc, so a group may be only a fragment of its pathway.

reaction | equation | compartment | EC | gene rule | PMID
Acetyl CoA C acyltransferase  decanoyl CoA | Acetyl-CoA + Decanoyl CoA ⇌ 3-Oxododecanoyl-CoA + CoA | cytosol | 2.3.1.16 | IE046_RS05880 [WP_027883690_1] | -
Acetyl CoA C acyltransferase  dodecanoyl CoA | Acetyl-CoA + Dodecanoyl CoA n C120CoA ⇌ 3-Oxotetradecanoyl-CoA + CoA | cytosol | - | IE046_RS05880 [WP_027883690_1] | -
Acyl CoA dehydrogenase  2 methylbutnoyl CoA | O2 + 2 2-Methylbutanoyl-CoA → 2 H2O + 2 Trans-2-Methylbut-2-enoyl-CoA | cytosol | 1.3.99.2 | IE046_RS03495 [WP_027885515_1] or WP_036243018.1 | -
Acyl CoA dehydrogenase  decanoyl CoA | NAD+ + Decanoyl CoA ⇌ Trans-Dec-2-enoyl-CoA + H+ + NADH | cytosol | 1.1.1, 1.3.99.3 | IE046_RS09320 [WP_027885636_1] | -
Acyl CoA dehydrogenase  dodecanoyl CoA | NAD+ + Dodecanoyl CoA n C120CoA ⇌ H+ + NADH + Trans Dodec 2 enoyl CoA | cytosol | - | IE046_RS09320 [WP_027885636_1] | -
3 hydroxyacyl CoA dehydrogenase | NAD+ + 3-Hydroxy-2-methylpropanoate → H+ + NADH + S Methylmalonate semialdehyde | cytosol | - | IE046_RS05870 [WP_027883692_1] | -
B-ketoacyl synthetase (n-C14:0) | Acetyl-CoA + 17 H+ + 6 Malonyl-CoA + 12 NADPH → 6 CO2 + 7 CoA + 5 H2O + 12 NADP+ + Tetradecanoate (n-C14:0) | cytosol | 2.3.1.41 | fabF [WP_027885176_1] and IE046_RS09455 [WP_027885661_1] | -

Subsystem: Lipids